Galactose metabolism in Companilactobacillus mindensis DSM 14500

Class: Carbohydrate metabolism. Proteins placed by automatic annotation (unreviewed entries).

Member: galactokinase (EC 2.7.1.6). Genes: galK (FD29_GL001262, A0A0R1QED1)
  alpha-D-galactose + ATP = alpha-D-galactose 1-phosphate + ADP + H(+) [RHEA:13553]
Member: UDP-glucose--hexose-1-phosphate uridylyltransferase (EC 2.7.7.12). Genes: galT (FD29_GL001263, A0A0R1QL62)
  alpha-D-galactose 1-phosphate + UDP-alpha-D-glucose = alpha-D-glucose 1-phosphate + UDP-alpha-D-galactose [RHEA:13989]
Member: UDP-glucose 4-epimerase (EC 5.1.3.2). Genes: FD29_GL001395 (A0A0R1QER6)
  UDP-alpha-D-glucose = UDP-alpha-D-galactose [RHEA:22168]
